Pyridoxal 5'-phosphate salvage in Siphonobacter curvatus

Class: Cofactor metabolism. Proteins placed by automatic annotation (unreviewed entries).

Sub-pathway: pyridoxal 5'-phosphate from pyridoxine 5'-phosphate
Step 1 of 1: pyridoxal 5'-phosphate synthase (EC 1.4.3.5). Genes: pdxH (C5O19_09150, A0A2S7ITP8)
  pyridoxine 5'-phosphate + O2 = pyridoxal 5'-phosphate + H2O2 [RHEA:15149]
  pyridoxamine 5'-phosphate + O2 + H2O = pyridoxal 5'-phosphate + H2O2 + NH4(+) [RHEA:15817]
